Organism: Homo sapiens
Evidence: text mining, prediction, high-throughput screens or automatic expansion of pathway diagrams; not curated as such by hand

Text-mined or predicted regulation:
- Transcription factors without a cited paper, each regulates transcription of [this gene product]: E2F4 [ARACNe-GTEx, PAZAR, DoRothEA confidence D]; ETS1, FOS, HNF4A [PAZAR, DoRothEA confidence D]; HNF4G, NR3C1, NRF1, SREBF1, ZNF274 [ENCODE-proximal]

Target: C14orf119
Identifier: Q9NWQ9
Protein name: Uncharacterized protein C14orf119